A KEGG organism pathway
Organism: Xenopus laevis (African clawed frog) (Eukaryotes > Animals > Amphibians > Anura)
The steps and any description are KEGG's general ones. This genome's genes are matched to them by orthology.

Genes
- birc2.S (100036859): uncharacterized protein LOC100036859 [K16060]
- anapc13.2.L (100037155): anaphase promoting complex subunit 13, gene 2 L homeolog [K12456]
- ube2j1.L (100049091): ubiquitin conjugating enzyme E2 J1 L homeolog [K10578; EC 2.3.2.23]
- ube2d4.L (100101299): ubiquitin-conjugating enzyme E2 D4 [K06689; EC 2.3.2.23]
- cul5.L (100126611): cullin 5 L homeolog [K10612]
- aire.L (100127244): autoimmune regulator [K10603]
- fbxo4.L (100158284): F-box protein 4 L homeolog [K10291]
- cul4a.S (100158294): cullin-4A [K10609]
- socs3l.S (100158303): uncharacterized protein LOC100158303 [K04696]
- cop1.L (100158422): E3 ubiquitin-protein ligase COP1 isoform X2 [K10143; EC 2.3.2.27]
- socs1.L (100294520): suppressor of cytokine signaling 1 L homeolog [K04694]
- anapc2.L (100310821): anaphase-promoting complex subunit 2 [K03349]
- ube3b.L (100381000): LOW QUALITY PROTEIN: ubiquitin-protein ligase E3B [K10588; EC 2.3.2.26]
- mid1.L (100463496): midline 1 L homeolog [K08285; EC 2.3.2.27]
- ube2w.S (108695347): ubiquitin-conjugating enzyme E2 W isoform X1 [K10688; EC 2.3.2.23, 2.3.2.25]
- eloc.S (108695349): elongin-C [K03872]
- wwp1.S (108695372): NEDD4-like E3 ubiquitin-protein ligase WWP1 isoform X1 [K05633; EC 2.3.2.26]
- ubr5.S (108695408): E3 ubiquitin-protein ligase UBR5 isoform X1 [K10593; EC 2.3.2.26]
- rhobtb1.L (108696080): rho-related BTB domain-containing protein 1 [K07868]
- ube4b.L (108696352): ubiquitin conjugation factor E4 B isoform X1 [K10597; EC 2.3.2.27]
- ube4a.L (108696459): ubiquitin conjugation factor E4 A isoform X1 [K10596; EC 2.3.2.27]
- socs3l.L (108696746): suppressor of cytokine signaling 3 [K04696]
- 108697361: ubiquitin-conjugating enzyme E2 D4 [K06689; EC 2.3.2.23]
- anapc16.S (108697486): anaphase-promoting complex subunit 16-like [K25229]
- prpf19.S (108697536): pre-mRNA-processing factor 19 [K10599; EC 2.3.2.27]
- fbxo2.S (108697559): F-box only protein 2 isoform X1 [K10099]
- ube2j2.S (108697639): ubiquitin-conjugating enzyme E2 J2 [K04554; EC 2.3.2.23]
- ube2m.S (108697716): NEDD8-conjugating enzyme Ubc12 [K10579; EC 2.3.2.34]
- cblc.S (108697772): E3 ubiquitin-protein ligase CBL [K22518; EC 2.3.2.27]
- ube2k.L (108698072): ubiquitin-conjugating enzyme E2 K [K04649; EC 2.3.2.23]
- cdc26.L (108698127): anaphase-promoting complex subunit CDC26 isoform X1 [K03359]
- klhl9.L (108698156): kelch-like protein 9 [K10447]
- trim32.L (108698295): E3 ubiquitin-protein ligase TRIM32 [K10607; EC 2.3.2.27]
- cul4b.L (108698360): cullin-4B isoform X1 [K10609]
- huwe1.S (108699996): E3 ubiquitin-protein ligase HUWE1-like isoform X1 [K10592; EC 2.3.2.26]
- ube2a.S (108700138): ubiquitin-conjugating enzyme E2 A [K10573; EC 2.3.2.23]
- klhl13.S (108700169): kelch-like protein 13 isoform X3 [K10447]
- pias3.S (108700613): E3 SUMO-protein ligase PIAS3 [K16064; EC 2.3.2.-]
- ube2z.L (108700811): ubiquitin-conjugating enzyme E2 Z-like [K10585; EC 2.3.2.23]
- cdc27.L (108700852): cell division cycle protein 27 homolog [K03350]
- itch.L (108701064): E3 ubiquitin-protein ligase Itchy [K05632; EC 2.3.2.26]
- 108701078: (E3-independent) E2 ubiquitin-conjugating enzyme UBE2O isoform X3 [K10581; EC 2.3.2.24]
- ube2o.L (108701130): (E3-independent) E2 ubiquitin-conjugating enzyme UBE2O isoform X1 [K10581; EC 2.3.2.24]
- smurf2.L (108701209): E3 ubiquitin-protein ligase SMURF2-like isoform X2 [K04678; EC 2.3.2.26]
- ube2f.L (108701421): NEDD8-conjugating enzyme UBE2F isoform X1 [K10687; EC 2.3.2.34]
- 108702033: baculoviral IAP repeat-containing protein 7-B isoform X1 [K16061]
- itch.S (108702762): E3 ubiquitin-protein ligase Itchy [K05632; EC 2.3.2.26]
- ube2o.S (108702822): (E3-independent) E2 ubiquitin-conjugating enzyme UBE2O [K10581; EC 2.3.2.24]
- smurf1.S (108703087): E3 ubiquitin-protein ligase SMURF1-like isoform X1 [K04678; EC 2.3.2.26]
- ube2i.S (108703134): SUMO-conjugating enzyme UBC9 [K10577]
- stub1.S (108703244): E3 ubiquitin-protein ligase CHIP [K09561; EC 2.3.2.27]
- 108703269: elongin-B isoform X1 [K03873]
- uba2.S (108704086): SUMO-activating enzyme subunit 2-A-like isoform X1 [K10685; EC 6.2.1.45]
- map3k1.S (108704427): mitogen-activated protein kinase kinase kinase 1 isoform X1 [K04416; EC 2.7.11.25]
- huwe1.L (108704466): E3 ubiquitin-protein ligase HUWE1 isoform X1 [K10592; EC 2.3.2.26]
- 108704855: rho-related BTB domain-containing protein 2-like [K07868]
- cbl.S (108705407): E3 ubiquitin-protein ligase CBL [K04707; EC 2.3.2.27]
- ube2r2.L (108705456): ubiquitin-conjugating enzyme E2 R2 [K02207; EC 2.3.2.23]
- ube2w.L (108705626): ubiquitin-conjugating enzyme E2 W [K10688; EC 2.3.2.23, 2.3.2.25]
- 108705708: elongin-C [K03872]
- 108706470: rho-related BTB domain-containing protein 2 isoform X1 [K07868]
- fbxw7.S (108706660): F-box/WD repeat-containing protein 7 isoform X1 [K10260]
- ube2d3.S (108706735): ubiquitin-conjugating enzyme E2 D2 isoform X2 [K06689; EC 2.3.2.23]
- cdc34.S (108706898): ubiquitin-conjugating enzyme E2 R1 [K02207; EC 2.3.2.23]
- 108706903: kelch-like protein 19 [K10456]
- uba52.S (108706905): ubiquitin-large subunit ribosomal protein L40e [K02927]
- ube3b.S (108707075): ubiquitin-protein ligase E3B [K10588; EC 2.3.2.26]
- ubc.S (108707155): polyubiquitin-C [K08770]
- pias2.S (108707347): E3 SUMO-protein ligase PIAS2 isoform X1 [K16063; EC 2.3.2.-]
- 108707934: ubiquitin B/C [K08770]
- trim37.L (108708315): E3 ubiquitin-protein ligase TRIM37 isoform X1 [K10608; EC 2.3.2.27]
- ube2g1.L (108708357): ubiquitin-conjugating enzyme E2 G1 [K10575; EC 2.3.2.23]
- ube3a.L (108708430): ubiquitin-protein ligase E3A [K10587; EC 2.3.2.26]
- herc2.L (108708436): E3 ubiquitin-protein ligase HERC2 isoform X1 [K10595; EC 2.3.2.26]
- cul4a.L (108708452): cullin-4A [K10609]
- ubb.S (108708852): LOW QUALITY PROTEIN: polyubiquitin-C [K08770]
- mid1.S (108709429): E3 ubiquitin-protein ligase Midline-1 isoform X1 [K08285; EC 2.3.2.27]
- trim37.S (108709630): E3 ubiquitin-protein ligase TRIM37 isoform X1 [K10608; EC 2.3.2.27]
- herc2.S (108709727): E3 ubiquitin-protein ligase HERC2 isoform X1 [K10595; EC 2.3.2.26]
- cul5.S (108709992): cullin-5 isoform X1 [K10612]
- ube2b.L (108710808): ubiquitin-conjugating enzyme E2 B isoform X1 [K10574; EC 2.3.2.23]
- ube2n.L (108711058): ubiquitin-conjugating enzyme E2 N [K10580; EC 2.3.2.23]
- mdm2.L (108711092): E3 ubiquitin-protein ligase Mdm2-like isoform X1 [K06643; EC 2.3.2.27]
- herc1.L (108711287): probable E3 ubiquitin-protein ligase HERC1 isoform X1 [K10594; EC 2.3.2.26]
- nedd4.L (108711373): E3 ubiquitin-protein ligase NEDD4 isoform X4 [K10591; EC 2.3.2.26]
- rhobtb2.L (108711624): rho-related BTB domain-containing protein 2 isoform X1 [K07868]
- skp1.S (108712619): S-phase kinase-associated protein 1 isoform X2 [K03094]
- rhobtb2.S (108712692): rho-related BTB domain-containing protein 2 isoform X1 [K07868]
- ube2d4.S (108712728): ubiquitin-conjugating enzyme E2 D4 [K06689; EC 2.3.2.23]
- pias1.S (108712799): E3 SUMO-protein ligase PIAS1 isoform X1 [K04706; EC 2.3.2.-]
- nedd4.S (108712929): E3 ubiquitin-protein ligase NEDD4 isoform X3 [K10591; EC 2.3.2.26]
- ube2q2.S (108713009): ubiquitin-conjugating enzyme E2 Q2 [K10582; EC 2.3.2.23]
- ube2h.S (108713030): ubiquitin-conjugating enzyme E2 H [K10576; EC 2.3.2.23]
- 108713153: E3 ubiquitin-protein ligase Mdm2 isoform X1 [K06643; EC 2.3.2.27]
- 108713230: kelch-like protein 19 [K10456]
- keap1.S (108713336): kelch-like ECH-associated protein 1 [K10456]
- 108713709: F-box/WD repeat-containing protein 7-like [K10260]
- 108713714: F-box/WD repeat-containing protein 7 [K10260]
- ddb2.L (108713786): DNA damage-binding protein 2 [K10140]
- wwp2.L (108714062): NEDD4-like E3 ubiquitin-protein ligase WWP2 isoform X1 [K05630; EC 2.3.2.26]
- ube2u.L (108714226): ubiquitin-conjugating enzyme E2 U [K10584; EC 2.3.2.23]
- rbx1.L (108714482): E3 ubiquitin-protein ligase RBX1 [K03868; EC 2.3.2.32]
- vhl.L (108714636): von Hippel-Lindau disease tumor suppressor [K03871]
- uba3.L (108714725): NEDD8-activating enzyme E1 catalytic subunit isoform X1 [K10686; EC 6.2.1.64]
- 108715012: suppressor of cytokine signaling 1 [K04694]
- ddb2.S (108715228): LOW QUALITY PROTEIN: DNA damage-binding protein 2 [K10140]
- 108715314: F-box/WD repeat-containing protein 7 [K10260]
- 108715316: F-box/WD repeat-containing protein 7 [K10260]
- wwp2.S (108715425): NEDD4-like E3 ubiquitin-protein ligase WWP2 isoform X1 [K05630; EC 2.3.2.26]
- siah1.S (108715479): E3 ubiquitin-protein ligase SIAH1 isoform X1 [K04506; EC 2.3.2.27]
- cop1.S (108715625): E3 ubiquitin-protein ligase COP1 isoform X1 [K10143; EC 2.3.2.27]
- rbx1.S (108715730): RING-box protein 1 [K03868; EC 2.3.2.32]
- ube2l3.L (108716049): ubiquitin-conjugating enzyme E2 L3 [K04552; EC 2.3.2.23]
- rps27a.L (108716411): ubiquitin-40S ribosomal protein S27a [K02977]
- 108716425: ubiquitin B/C [K08770]
- birc6.L (108716679): baculoviral IAP repeat-containing protein 6 isoform X1 [K10586; EC 2.3.2.23]
- trip12.L (108717128): E3 ubiquitin-protein ligase TRIP12 isoform X1 [K10590; EC 2.3.2.26]
- anapc1.S (108717771): anaphase-promoting complex subunit 1 isoform X1 [K03348]
- birc6.S (108717825): baculoviral IAP repeat-containing protein 6 isoform X1 [K10586; EC 2.3.2.23]
- ube2j1.S (108717973): ubiquitin-conjugating enzyme E2 J1 isoform X1 [K10578; EC 2.3.2.23]
- map3k1.L (108718321): mitogen-activated protein kinase kinase kinase 1 isoform X1 [K04416; EC 2.7.11.25]
- nedd4l.L (108718432): E3 ubiquitin-protein ligase NEDD4-like isoform X4 [K13305; EC 2.3.2.26]
- ube3c.L (108718743): ubiquitin-protein ligase E3C [K10589; EC 2.3.2.26]
- nhlrc1.L (108718744): E3 ubiquitin-protein ligase NHLRC1 [K10602; EC 2.3.2.27]
- ube2ql1.L (108719074): ubiquitin-conjugating enzyme E2Q-like protein CG4502 [K10582; EC 2.3.2.23]
- 108719192: elongin-C [K03872]
- wwp1.L (108719322): NEDD4-like E3 ubiquitin-protein ligase WWP1 isoform X1 [K05633; EC 2.3.2.26]
- ubr5.L (108719366): E3 ubiquitin-protein ligase UBR5 isoform X1 [K10593; EC 2.3.2.26]
- uba6.L (108719700): ubiquitin-like modifier-activating enzyme 6 isoform X1 [K10699; EC 6.2.1.45]
- cul2.S (108719839): cullin-2 isoform X1 [K03870]
- ube2ql1.S (108720036): ubiquitin-conjugating enzyme E2Q-like protein CG4502 [K10582; EC 2.3.2.23]
- 121393137: von Hippel-Lindau disease tumor supressor [K03871]
- 121394743: ubiquitin-conjugating enzyme E2 W-like [K10688; EC 2.3.2.23, 2.3.2.25]
- pias1.L (373715): protein inhibitor of activated STAT 1 L homeolog [K04706; EC 2.3.2.-]
- ube2s.S (379075): ubiquitin-conjugating enzyme E2 S-B [K10583; EC 2.3.2.23]
- cdc20.S (379130): cell division cycle 20 S homeolog [K03363]
- ppil2.S (379271): peptidylprolyl isomerase-like 2 [K10598; EC 5.2.1.8]
- ubb.L (379276): ubiquitin B L homeolog [K08770]
- cdc34.L (379298): cell division cycle 34 L homeolog [K02207; EC 2.3.2.23]
- cdc23.L (379580): cell division cycle 23 L homeolog [K03355]
- ube2z.S (379726): ubiquitin-conjugating enzyme E2 Z [K10585; EC 2.3.2.23]
- cul2.L (379729): cullin 2 L homeolog [K03870]
- eloc.L (379820): elongin C L homeolog [K03872]
- uba1.S (379877): ubiquitin-activating enzyme E1 [K03178; EC 6.2.1.45]
- ube2k.S (379982): ubiquitin conjugating enzyme E2 K S homeolog [K04649; EC 2.3.2.23]
- cdc23.S (380068): cell division cycle 23 S homeolog [K03355]
- elob.L (380106): elongin B L homeolog [K03873]
- ube2r2 (380226): ubiquitin coniugating enzyme 3b [K02207; EC 2.3.2.23]
- ube2h.L (380288): ubiquitin conjugating enzyme E2 H L homeolog [K10576; EC 2.3.2.23]
- fzr1.L (380351): fizzy/cell division cycle 20 related 1 L homeolog [K03364]
- ube3a.S (380385): ubiquitin protein ligase E3A (human papilloma virus E6-associated protein, Angelman syndrome) S homeolog [K10587; EC 2.3.2.26]
- ube2i.L (380450): SUMO-conjugating enzyme UBC9 [K10577]
- socs3.S (380467): suppressor of cytokine signaling 3 S homeolog [K04696]
- ube3c.S (380493): ubiquitin protein ligase E3C S homeolog [K10589; EC 2.3.2.26]
- ube2g1.S (380500): ubiquitin conjugating enzyme E2 G1 S homeolog [K10575; EC 2.3.2.23]
- ube2n.S (380524): ubiquitin conjugating enzyme E2 N S homeolog [K10580; EC 2.3.2.23]
- skp1.L (380538): S-phase kinase-associated protein 1 [K03094]
- prpf19.L (380586): pre-mRNA processing factor 19 L homeolog [K10599; EC 2.3.2.27]
- btrc.S (394362): beta-TrCP [K03362]
- btrc.L (397988): beta-TrCP-like isoform X1 [K03362]
- cdc20.L (398044): cell division cycle 20 L homeolog [K03363]
- smurf1.L (398131): E3 ubiquitin-protein ligase SMURF1 [K04678; EC 2.3.2.26]
- cbl.L (398194): E3 ubiquitin-protein ligase CBL isoform X1 [K04707; EC 2.3.2.27]
- uba1.L (398370): ubiquitin-like modifier activating enzyme 1 L homeolog [K03178; EC 6.2.1.45]
- smurf2.S (398372): E3 ubiquitin-protein ligase SMURF2 [K04678; EC 2.3.2.26]
- birc7.S (398387): baculoviral IAP repeat-containing protein 7-A [K16061]
- pias4.S (398703): protein inhibitor of activated STAT 4 S homeolog [K16065; EC 2.3.2.27]
- ube2a.L (398788): ubiquitin conjugating enzyme E2 A L homeolog [K10573; EC 2.3.2.23]
- ube2q2.L (398940): ubiquitin conjugating enzyme E2Q family member 2 L homeolog [K10582; EC 2.3.2.23]
- mgrn1.S (398990): mahogunin ring finger 1, E3 ubiquitin protein ligase S homeolog [K10604; EC 2.3.2.27]
- ddb1.S (399026): DNA damage-binding protein 1 [K10610]
- uba2.L (399235): ubiquitin like modifier activating enzyme 2 L homeolog [K10685; EC 6.2.1.45]
- brca1.L (399391): breast cancer 1 L homeolog [K10605; EC 2.3.2.27]
- nedd4l.S (399396): NEDD4 like E3 ubiquitin protein ligase S homeolog [K13305; EC 2.3.2.26]
- ube2e3.S (403382): ubiquitin conjugating enzyme E2 E3 S homeolog [K20217; EC 2.3.2.23]
- ube2s.L (403383): ubiquitin-conjugating enzyme E2 S-C [K10583; EC 2.3.2.23]
- ube2d3.L (403384): ubiquitin-conjugating enzyme E2 D2 [K06689; EC 2.3.2.23]
- ube4a.S (414451): ubiquitination factor E4A S homeolog [K10596; EC 2.3.2.27]
- trip12.S (414478): uncharacterized protein LOC414478 [K10590; EC 2.3.2.26]
- rnf7.L (414491): ring finger protein 7 L homeolog [K10611]
- anapc4.L (414530): anaphase promoting complex subunit 4 L homeolog [K03351]
- socs3.L (414533): suppressor of cytokine signaling 3 L homeolog [K04696]
- cblb.S (431829): E3 ubiquitin-protein ligase CBL-B-B [K22517; EC 2.3.2.27]
- syvn1.L (431869): E3 ubiquitin-protein ligase synoviolin A [K10601; EC 2.3.2.27]
- anapc15.S (432025): anaphase-promoting complex subunit 15A [K25228]
- pias2.L (432031): protein inhibitor of activated STAT 2 L homeolog [K16063; EC 2.3.2.-]
- ube2f.S (432085): NEDD8-conjugating enzyme UBE2F [K10687; EC 2.3.2.34]
- sae1.L (443558): SUMO-activating enzyme subunit 1 [K10684; EC 6.2.1.45]
- ube2b.S (443745): ubiquitin conjugating enzyme E2 B S homeolog [K10574; EC 2.3.2.23]
- cblb.L (443854): E3 ubiquitin-protein ligase CBL-B-A [K22517; EC 2.3.2.27]
- siah1.L (443864): siah E3 ubiquitin protein ligase 1 L homeolog [K04506; EC 2.3.2.27]
- uba52.L (443882): ubiquitin A-52 residue ribosomal protein fusion product 1 L homeolog [K02927]
- socs1.S (443921): suppressor of cytokine signaling 1 S homeolog [K04694]
- anapc16.L (443949): anaphase-promoting complex subunit 16 [K25229]
- cdc27.S (443994): cell division cycle protein 27 homolog [K03350]
- herc3.L (444030): HECT and RLD domain containing E3 ubiquitin protein ligase 3 L homeolog [K10614; EC 2.3.2.26]
- cul3.S (444103): cullin-3-B [K03869]
- fbxw8.L (444104): F-box and WD repeat domain containing 8 L homeolog [K10264]
- rhobtb1.S (444105): Rho related BTB domain containing 1 S homeolog [K07868]
- det1.L (444462): DET1, COP1 ubiquitin ligase partner L homeolog [K10571]
- rps27a.S (444494): ribosomal protein S27a S homeolog [K02977]
- pias3.L (444507): protein inhibitor of activated STAT 3 L homeolog [K16064; EC 2.3.2.-]
- ube2c.L (444775): ubiquitin-conjugating enzyme E2 C [K06688; EC 2.3.2.23]
- traf6.L (444777): TNF receptor-associated factor 6-B [K03175; EC 2.3.2.27]
- ube2l3.S (446231): ubiquitin conjugating enzyme E2 L3 S homeolog [K04552; EC 2.3.2.23]
- ube2d1.L (446340): ubiquitin conjugating enzyme E2 D1 L homeolog [K06689; EC 2.3.2.23]
- ube2g2.L (446360): ubiquitin conjugating enzyme E2 G2 L homeolog [K04555; EC 2.3.2.23]
- cul3.L (446487): cullin-3-A [K03869]
- klhl13.L (446546): kelch like family member 13 L homeolog [K10447]
- birc2.L (446568): baculoviral IAP repeat containing 2 L homeolog [K16060]
- herc4.S (446573): probable E3 ubiquitin-protein ligase HERC4 isoform X2 [K10615; EC 2.3.2.26]
- anapc7.L (446574): anaphase promoting complex subunit 7 L homeolog [K03354]
- ube2m.L (446800): NEDD8-conjugating enzyme Ubc12 [K10579; EC 2.3.2.34]
- cdc16.L (446982): cell division cycle 16 L homeolog [K03353]
- anapc7.S (447726): anaphase promoting complex subunit 7 S homeolog [K03354]
- ube2e2 (494590): ubiquitin-conjugating enzyme E2E 2 [K20217; EC 2.3.2.23]
- ube2e1.L (494592): ubiquitin conjugating enzyme E2 E1 L homeolog [K20217; EC 2.3.2.23]
- pias4.L (494663): protein inhibitor of activated STAT 4 L homeolog [K16065; EC 2.3.2.27]
- ube2e2.S (494742): ubiquitin conjugating enzyme E2E 2 S homeolog [K20217; EC 2.3.2.23]
- ube2e2.L (494805): ubiquitin conjugating enzyme E2E 2 L homeolog [K20217; EC 2.3.2.23]
- syvn1.S (494996): E3 ubiquitin-protein ligase synoviolin B [K10601; EC 2.3.2.27]
- herc4.L (495281): probable E3 ubiquitin-protein ligase HERC4 isoform X2 [K10615; EC 2.3.2.26]
- ube2j2.L (495424): ubiquitin conjugating enzyme E2 J2 L homeolog [K04554; EC 2.3.2.23]
- ubox5.S (495687): U-box domain containing 5 S homeolog [K10600; EC 2.3.2.27]
- rchy1.L (496013): ring finger and CHY zinc finger domain containing 1 L homeolog [K10144; EC 2.3.2.27]
- anapc11.L (496247): anaphase promoting complex subunit 11 L homeolog [K03358]
- ube2c.S (496302): ubiquitin conjugating enzyme E2 C S homeolog [K06688; EC 2.3.2.23]
- keap1.L (496326): kelch like ECH associated protein 1 L homeolog [K10456]
- ercc8.S (496353): excision repair cross-complementation group 8 S homeolog [K10570]
- anapc10.L (595046): uncharacterized protein LOC595046 [K03357]
- xiap.L (733235): E3 ubiquitin-protein ligase XIAP [K04725; EC 2.3.2.27]
- stub1.L (733415): E3 ubiquitin-protein ligase CHIP [K09561; EC 2.3.2.27]
- fancl.L (734197): FA complementation group L L homeolog [K10606; EC 2.3.2.27]
- fbxw7.L (734230): F-box and WD repeat domain containing 7 L homeolog [K10260]
- anapc10.S (734319): anaphase promoting complex subunit 10 S homeolog [K03357]
- cul1.S (734414): cullin 1 S homeolog [K03347]
- cul1.L (734526): uncharacterized protein LOC734526 [K03347]
- MGC115598 (734599): uncharacterized protein LOC734599 [K10260]
- uba3.S (734782): ubiquitin like modifier activating enzyme 3 S homeolog [K10686; EC 6.2.1.64]
- anapc15.L (734832): anaphase-promoting complex subunit 15B [K25228]
- skp2.L (734901): S-phase kinase-associated protein 2, E3 ubiquitin protein ligase L homeolog [K03875]
- traf6.S (734929): TNF receptor-associated factor 6-A [K03175; EC 2.3.2.27]
- cul4b.S (735163): cullin 4B S homeolog [K10609]
- ube2e3.L (779114): ubiquitin conjugating enzyme E2 E3 L homeolog [K20217; EC 2.3.2.23]
- anapc5.L (779325): anaphase promoting complex subunit 5 L homeolog [K03352]

This pathway is Ubiquitin mediated proteolysis - Xenopus laevis (African clawed frog).
KEGG pathway xla04120
Class: Genetic Information Processing > Folding, sorting and degradation

Protein ubiquitination plays an important role in eukaryotic cellular processes. It mainly functions as a signal for 26S proteasome dependent protein degradation. The addition of ubiquitin to proteins being degraded is performed by a reaction cascade consisting of three enzymes, named E1 (ubiquitin activating enzyme), E2 (ubiquitin conjugating enzyme), and E3 (ubiquitin ligase). Each E3 has specificity to its substrate, or proteins to be targeted by ubiquitination. Many E3s are discovered in eukaryotes and they are classified into four types: HECT type, U-box type, single RING-finger type, and multi-subunit RING-finger type. Multi-subunit RING-finger E3s are exemplified by cullin-Rbx E3s and APC/C. They consist of a RING-finger-containing subunit (RBX1 or RBX2) that functions to bind E2s, a scaffold-like cullin molecule, adaptor proteins, and a target recognizing subunit that binds substrates.

Related pathways
- Proteasome

References
- Kamura T. [Cullin-based E3 family] Tanpakushitsu Kakusan Koso 51:1167-72 (2006)
- Matsuda N. [Overview: hereditary disorders caused by dysfunction of ubiquitylation] Tanpakushitsu Kakusan Koso 51:1402-7 (2006)
- Tokunaga F. [E2 ubiquitin-conjugating enzymes: structures and functions] Tanpakushitsu Kakusan Koso 51:1150-6 (2006)
- Nalepa G et al. Drug discovery in the ubiquitin-proteasome system. Nat Rev Drug Discov 5:596-613 (2006) doi:10.1038/nrd2056
- Hsu YJ and Goodman SR. Spectrin and ubiquitination: a review. Cell Mol Biol (Noisy-le-grand) Suppl 51:OL801-7 (2005)
- Hatakeyama S and Nakayama KI. Ubiquitylation as a quality control system for intracellular proteins. J Biochem 134:1-8 (2003) doi:10.1093/jb/mvg106
- Lee J and Zhou P. DCAFs, the missing link of the CUL4-DDB1 ubiquitin ligase. Mol Cell 26:775-80 (2007) doi:10.1016/j.molcel.2007.06.001
